Organism: Helianthus annuus
Source: MapMan bin assignment (PLAZA 5.0)

Genes assigned to this bin (3):
- HanXRQChr01g0011481
- HanXRQChr11g0320381
- HanXRQChr15g0484591

MapMan bin: RNA biosynthesis > DNA-dependent RNA polymerase (Pol) complexes > Pol IV catalytic components > subunit 2
Identifier: 15.1.4.2
Parent bin: RNA biosynthesis > DNA-dependent RNA polymerase (Pol) complexes > Pol IV catalytic components
